One subsystem of KBase model GCF_001185205.1, a genome-scale metabolic model of Devosia sp. H5989: 11 reactions and 11 genes.
The model file names no subsystems; reactions are grouped by the subsystem or pathway that their identifiers have in BiGG, VMH, KEGG or MetaCyc, so a group may be only a fragment of its pathway.

1. (S)-malate:NAD+ oxidoreductase, EC 1.1.1.299, 1.1.1.37
   NAD + L-Malate <=> NADH + Oxaloacetate + H+  (cytosol)
   Genes: XM25_RS13335 and XM25_RS17270
   KEGG R00342

2. acetyl-CoA:oxaloacetate C-acetyltransferase (thioester-hydrolysing), EC 2.3.3.1, 2.3.3.16, 2.3.3.3
   H2O + Acetyl-CoA + Oxaloacetate => CoA + H+ + Citrate  (cytosol)
   Genes: XM25_RS07110 and XM25_RS05980
   KEGG R00351

3. citrate hydro-lyase (cis-aconitate-forming), EC 4.2.1.3, 4.2.1.4
   Citrate <=> H2O + cis-Aconitate  (cytosol)
   Genes: XM25_RS16420
   KEGG R01325

4. isocitrate hydro-lyase (cis-aconitate-forming), EC 4.2.1.3
   Isocitrate <=> H2O + cis-Aconitate  (cytosol)
   Genes: XM25_RS16420
   KEGG R01900

5. Succinate:CoA ligase (ADP-forming), EC 6.2.1.5
   ATP + CoA + Succinate <=> ADP + Phosphate + Succinyl-CoA  (cytosol)
   Genes: XM25_RS17255 and XM25_RS17265
   KEGG R00405

6. succinyl-CoA:enzyme N6-(dihydrolipoyl)lysine S-succinyltransferase, EC 2.3.1.61
   Succinyl-CoA + Dihydrolipoamide <=> CoA + S-Succinyldihydrolipoamide  (cytosol)
   Genes: XM25_RS17245
   KEGG R02570

7. 3-Carboxy-1-hydroxypropyl-ThPP:lipoamde, EC 1.2.4.2
   Lipoamide + 3-Carboxy-1-hydroxypropyl-ThPP <=> TPP + S-Succinyldihydrolipoamide  (cytosol)
   Genes: XM25_RS17250
   KEGG R03316

8. 2-Oxoglutarate:Thiamin diphosphate 2-oxidoreductase(decarboxylating, EC 1.2.4.2
   2-Oxoglutarate + TPP + H+ => CO2 + 3-Carboxy-1-hydroxypropyl-ThPP  (cytosol)
   Genes: XM25_RS17250
   KEGG R00621

9. (S)-malate hydro-lyase (fumarate-forming), EC 4.2.1.2
   L-Malate <=> H2O + Fumarate  (cytosol)
   Genes: XM25_RS16830
   KEGG R01082

10. Isocitrate:NADP+ oxidoreductase (decarboxylating), EC 1.1.1.42
   NADP + Isocitrate <=> NADPH + H+ + Oxalosuccinate  (cytosol)
   Genes: XM25_RS10225
   KEGG R01899

11. oxalosuccinate carboxy-lyase (2-oxoglutarate-forming), EC 1.1.1.42, 4.1.1.-
   H+ + Oxalosuccinate => CO2 + 2-Oxoglutarate  (cytosol)
   Genes: XM25_RS10225
   KEGG R00268

Genes: XM25_RS10225, XM25_RS17250, XM25_RS17245, XM25_RS13335, XM25_RS17270, XM25_RS17255, XM25_RS17265, XM25_RS16830, XM25_RS16420, XM25_RS07110, XM25_RS05980

Subsystem: Citrate cycle (TCA cycle)